Porphyrin metabolism - Clostridium kluyveri DSM 555
KEGG pathway ckl00860
Organism: Clostridium kluyveri DSM 555 (Prokaryotes > Bacteria > Clostridia > Clostridium)
Derived from the reference map by orthology, which does not show that the pathway is active here.
Class: Metabolism > Metabolism of cofactors and vitamins

Porphyrins are a group of chemical compounds with the backbone ring structure consisting of four linked pyrrole units. Metal complexes of porphyrins, as well as those of corrinoids with the one-carbon shorter ring structure, play important biological roles. They include iron-containing heme, magnesium-containing chlorophyll, nickel-containing coenzyme F430 and cobalt-containing cobamide (such as vitamin B12 coenzyme) as shown in this map.

## Cobalamin biosynthesis, anaerobic, uroporphyrinogen III => sirohydrochlorin => cobyrinate a,c-diamide (module M00924, complete in this genome)
Step 1: Uroporphyrinogen III => Precorrin 2. 2 S-Adenosyl-L-methionine + Uroporphyrinogen III <=> 2 S-Adenosyl-L-homocysteine + Precorrin 2 (R03194, EC 2.1.1.107). Catalysed by uroporphyrinogen III methyltransferase / synthase: hemD (CKL_0719).
Step 2: Precorrin 2 => Sirohydrochlorin. Precorrin 2 + NAD+ <=> Sirohydrochlorin + NADH + H+ (R03947, EC 1.3.1.76). Catalysed by precorrin-2 dehydrogenase: sirC (CKL_2909).
Step 3: Sirohydrochlorin => Cobalt-sirohydrochlorin. Sirohydrochlorin + Cobalt ion <=> Cobalt-sirohydrochlorin + 2 H+ (R05807, EC 4.99.1.3). Catalysed by sirohydrochlorin cobaltochelatase: cbiK (CKL_0720).
Step 4: Cobalt-sirohydrochlorin => Cobalt-factor III. Cobalt-sirohydrochlorin + S-Adenosyl-L-methionine <=> Cobalt-factor III + S-Adenosyl-L-homocysteine (R05808, EC 2.1.1.151). Catalysed by precorrin-2/cobalt-factor-2 C20-methyltransferase: cbiL (CKL_0727).
Step 5: Cobalt-factor III => Cobalt-precorrin 4. S-Adenosyl-L-methionine + Cobalt-factor III + Reduced acceptor <=> S-Adenosyl-L-homocysteine + Cobalt-precorrin 4 + Acceptor (R11580, EC 2.1.1.272). Catalysed by precorrin-3B C17-methyltransferase / cobalt-factor III methyltransferase: cbiH (CKL_0730).
Step 6: Cobalt-precorrin 4 => Cobalt-precorrin 5A. Cobalt-precorrin 4 + S-Adenosyl-L-methionine <=> Cobalt-precorrin 5A + S-Adenosyl-L-homocysteine (R05810, EC 2.1.1.271). Catalysed by precorrin-4/cobalt-precorrin-4 C11-methyltransferase: cbiF (CKL_0728).
Step 7: Cobalt-precorrin 5A => Cobalt-precorrin 5B. Cobalt-precorrin 5A + H2O <=> Cobalt-precorrin 5B + Acetaldehyde (R07772, EC 3.7.1.12). Catalysed by cobalt-precorrin 5A hydrolase: cbiG (CKL_0716).
Step 8: Cobalt-precorrin 5B => Cobalt-precorrin 6. Cobalt-precorrin 5B + S-Adenosyl-L-methionine <=> Cobalt-precorrin 6 + S-Adenosyl-L-homocysteine (R07773, EC 2.1.1.195). Catalysed by cobalt-precorrin-5B (C1)-methyltransferase: cbiD (CKL_0724).
Step 9: Cobalt-precorrin 6 => Cobalt-dihydro-precorrin 6. Cobalt-precorrin 6 + NADH + H+ <=> Cobalt-dihydro-precorrin 6 + NAD+ (R05812, EC 1.3.1.106). Catalysed by precorrin-6A/cobalt-precorrin-6A reductase: cbiJ (CKL_0729).
Step 10: Cobalt-dihydro-precorrin 6 => Cobalt-precorrin 7. Cobalt-dihydro-precorrin 6 + S-Adenosyl-L-methionine <=> Cobalt-precorrin 7 + S-Adenosyl-L-homocysteine + CO2 (R07774, EC 2.1.1.196). Catalysed by cobalt-precorrin-6B (C15)-methyltransferase: cbiT (CKL_0726).
Step 11: Cobalt-precorrin 7 => Cobalt-precorrin 8. Cobalt-precorrin 7 + S-Adenosyl-L-methionine <=> Cobalt-precorrin 8 + S-Adenosyl-L-homocysteine (R07775, EC 2.1.1.289). Catalysed by cobalt-precorrin-7 (C5)-methyltransferase: cbiE (CKL_0725).
Step 12: Cobalt-precorrin 8 <=> Cobyrinate (R05814, EC 5.4.99.60). Catalysed by precorrin-8X/cobalt-precorrin-8 methylmutase: cbiC (CKL_0723).
Step 13: Cobyrinate => Cob(II)yrinate a,c diamide. Cobyrinate + 2 L-Glutamine + 2 ATP + 2 H2O <=> Cob(II)yrinate a,c diamide + 2 L-Glutamate + 2 ADP + 2 Orthophosphate (R05815, EC 6.3.5.11). Catalysed by cobyrinic acid a,c-diamide synthase: cbiB (CKL_0722).

## Cobalamin biosynthesis, cobyrinate a,c-diamide => cobalamin (module M00122, complete in this genome)
Step 1: Cob(II)yrinate a,c diamide => Adenosyl cobyrinate a,c diamide. 2 ATP + 2 Cob(II)yrinate a,c diamide + [Reduced NADPH---hemoprotein reductase] <=> 2 Triphosphate + 2 Adenosyl cobyrinate a,c diamide + [Oxidized NADPH---hemoprotein reductase] (R12184, EC 2.5.1.17). Catalysed by cob(I)alamin adenosyltransferase: cobO (CKL_0715).
Step 2: Adenosyl cobyrinate a,c diamide => Adenosyl cobyrinate hexaamide. Adenosyl cobyrinate a,c diamide + 4 L-Glutamine + 4 ATP + 4 H2O <=> Adenosyl cobyrinate hexaamide + 4 L-Glutamate + 4 Orthophosphate + 4 ADP (R05225, EC 6.3.5.10). Catalysed by adenosylcobyric acid synthase: cbiP (CKL_0721).
Step 3: Adenosyl cobyrinate hexaamide => Adenosyl cobinamide. ATP + Adenosyl cobyrinate hexaamide + (R)-1-Aminopropan-2-ol <=> ADP + Orthophosphate + Adenosyl cobinamide (R07302, EC 6.3.1.10). Catalysed by adenosylcobinamide-phosphate synthase: cobD2 (CKL_2910).
Step 4: Adenosyl cobinamide => Adenosyl cobinamide phosphate. Adenosyl cobinamide + ATP <=> Adenosyl cobinamide phosphate + ADP (R05221, EC 2.7.1.156). Catalysed by adenosylcobinamide kinase / adenosylcobinamide-phosphate guanylyltransferase: cobU (CKL_0731). Alternatively: Adenosyl cobinamide + GTP <=> Adenosyl cobinamide phosphate + GDP (R06558, EC 2.7.1.156). Catalysed by adenosylcobinamide kinase / adenosylcobinamide-phosphate guanylyltransferase: cobU.
* Alternative to steps 3-4: Adenosyl cobyrinate hexaamide => Adenosyl cobinamide phosphate. Adenosyl cobyrinate hexaamide + D-1-Aminopropan-2-ol O-phosphate + ATP <=> Adenosyl cobinamide phosphate + ADP + Orthophosphate (R06529, EC 6.3.1.10). Catalysed by adenosylcobinamide-phosphate synthase: cobD2.
Step 5: Adenosyl cobinamide phosphate => Adenosine-GDP-cobinamide. Adenosyl cobinamide phosphate + GTP <=> Adenosine-GDP-cobinamide + Diphosphate (R05222, EC 2.7.7.62). Catalysed by adenosylcobinamide kinase / adenosylcobinamide-phosphate guanylyltransferase: cobU.
Step 6: New starting compound: Dimethylbenzimidazole => N1-(5-Phospho-alpha-D-ribosyl)-5,6-dimethylbenzimidazole. Nicotinate D-ribonucleotide + Dimethylbenzimidazole <=> Nicotinate + N1-(5-Phospho-alpha-D-ribosyl)-5,6-dimethylbenzimidazole + H+ (R04148, EC 2.4.2.21). Catalysed by nicotinate-nucleotide--dimethylbenzimidazole phosphoribosyltransferase: cobT (CKL_2908).
Step 7: N1-(5-Phospho-alpha-D-ribosyl)-5,6-dimethylbenzimidazole => alpha-Ribazole. N1-(5-Phospho-alpha-D-ribosyl)-5,6-dimethylbenzimidazole + H2O <=> alpha-Ribazole + Orthophosphate (R04594, EC 3.1.3.73). Catalysed by alpha-ribazole phosphatase: cobC2 (CKL_0732).
Step 8: Adenosine-GDP-cobinamide + alpha-Ribazole => Cobamide coenzyme. Cobamide coenzyme + GMP <=> Adenosine-GDP-cobinamide + alpha-Ribazole (R05223, EC 2.7.8.26). Catalysed by adenosylcobinamide-GDP ribazoletransferase: CKL_3341.

## Heme biosynthesis, archaea, siroheme => heme (module M00847, complete in this genome)
Step 1: Siroheme => 12,18-Didecarboxysiroheme. Siroheme <=> 12,18-Didecarboxysiroheme + 2 CO2 (R12000, EC 4.1.1.111). Catalysed by siroheme decarboxylase: CKL_0377, CKL_0378.
Step 2: 12,18-Didecarboxysiroheme <=> Fe-coproporphyrin III (R12001). Catalysed by Fe-coproporphyrin III synthase: CKL_0375.
Step 3: Fe-coproporphyrin III => Heme. Fe-coproporphyrin III + 2 S-Adenosyl-L-methionine <=> Heme + 2 CO2 + 2 5'-Deoxyadenosine + 2 L-Methionine (R12002, EC 1.3.98.6). Catalysed by AdoMet-dependent heme synthase: CKL_0376.

## Siroheme biosynthesis, glutamyl-tRNA => siroheme (module M00846, partly present)
Step 1: L-Glutamyl-tRNA(Glu) => (S)-4-Amino-5-oxopentanoate. L-Glutamyl-tRNA(Glu) + NADPH + H+ <=> (S)-4-Amino-5-oxopentanoate + tRNA(Glu) + NADP+ (R04109, EC 1.2.1.70). Catalysed by glutamyl-tRNA reductase: hemA (CKL_0657).
Step 2: (S)-4-Amino-5-oxopentanoate => 5-Aminolevulinate. 5-Aminolevulinate <=> (S)-4-Amino-5-oxopentanoate (R02272, EC 5.4.3.8). Catalysed by glutamate-1-semialdehyde 2,1-aminomutase: hemL (CKL_0658).
Step 3: 5-Aminolevulinate => Porphobilinogen. 2 5-Aminolevulinate <=> Porphobilinogen + 2 H2O (R00036, EC 4.2.1.24). Catalysed by porphobilinogen synthase: hemB (CKL_0713).
Step 4: Porphobilinogen => Hydroxymethylbilane. 4 Porphobilinogen + H2O <=> Hydroxymethylbilane + 4 Ammonia (R00084, EC 2.5.1.61). Catalysed by hydroxymethylbilane synthase: hemC (CKL_0718).
Step 5: Hydroxymethylbilane => Uroporphyrinogen III. Hydroxymethylbilane <=> Uroporphyrinogen III + H2O (R03165, EC 4.2.1.75). Catalysed by uroporphyrinogen III methyltransferase / synthase: hemD.
Step 6: Uroporphyrinogen III => Precorrin 2. Reaction R03194 (hemD), as in step 1 of module M00924.
Step 7: Precorrin 2 => Sirohydrochlorin. Reaction R03947 (sirC), as in step 2 of module M00924.
Step 8: Sirohydrochlorin => Siroheme. Reaction R02864. No gene is listed for this step.

## Cobalamin biosynthesis, aerobic, uroporphyrinogen III => precorrin 2 => cobyrinate a,c-diamide (module M00925, partly present)
Step 1: Uroporphyrinogen III => Precorrin 2. Reaction R03194 (hemD), as in step 1 of module M00924.
Step 2: Precorrin 2 => Precorrin 3A. S-Adenosyl-L-methionine + Precorrin 2 <=> S-Adenosyl-L-homocysteine + Precorrin 3A + H+ (R03948, EC 2.1.1.130). Catalysed by precorrin-2/cobalt-factor-2 C20-methyltransferase: cbiL.
Step 3: Precorrin 3A => Precorrin 3B. Reaction R05217. No gene is listed for this step.
Step 4: Precorrin 3B => Precorrin 4. S-Adenosyl-L-methionine + Precorrin 3B <=> S-Adenosyl-L-homocysteine + Precorrin 4 (R05180, EC 2.1.1.131). Catalysed by precorrin-3B C17-methyltransferase / cobalt-factor III methyltransferase: cbiH.
Step 5: Precorrin 4 => Precorrin 5. S-Adenosyl-L-methionine + Precorrin 4 <=> S-Adenosyl-L-homocysteine + Precorrin 5 (R05181, EC 2.1.1.133). Catalysed by precorrin-4/cobalt-precorrin-4 C11-methyltransferase: cbiF.
Step 6: Precorrin 5 => Precorrin 6X. Reaction R05219. No gene is listed for this step.
Step 7: Precorrin 6X => Precorrin 6Y. Precorrin 6Y + NADP+ <=> Precorrin 6X + NADPH + H+ (R05150, EC 1.3.1.54). Catalysed by precorrin-6A/cobalt-precorrin-6A reductase: cbiJ.
Step 8: Precorrin 6Y => Precorrin 8X. Reaction R05149. No gene is listed for this step.
Step 9: Precorrin 8X <=> Hydrogenobyrinate (R05177, EC 5.4.99.61). Catalysed by precorrin-8X/cobalt-precorrin-8 methylmutase: cbiC.
Step 10: Hydrogenobyrinate => Hydrogenobyrinate a,c diamide. Hydrogenobyrinate + 2 L-Glutamine + 2 ATP + 2 H2O <=> Hydrogenobyrinate a,c diamide + 2 Orthophosphate + 2 L-Glutamate + 2 ADP (R05224, EC 6.3.5.9). Catalysed by cobyrinic acid a,c-diamide synthase: cbiB.
Step 11: Hydrogenobyrinate a,c diamide => Cob(II)yrinate a,c diamide. Reaction R05227. No gene is listed for this step.

## Further reactions
* L-Glutamate => L-Glutamyl-tRNA(Glu). tRNA(Glu) + L-Glutamate + ATP <=> L-Glutamyl-tRNA(Glu) + Diphosphate + AMP (R05578, EC 6.1.1.17). Catalysed by glutamyl-tRNA synthetase: gluS (CKL_1456).
* Cob(I)yrinate a,c diamide => Adenosyl cobyrinate a,c diamide. Cob(I)yrinate a,c diamide + ATP <=> Adenosyl cobyrinate a,c diamide + Triphosphate (R05220, EC 2.5.1.17). Catalysed by cob(I)alamin adenosyltransferase: cobO.
* Cob(I)alamin => Cobamide coenzyme. ATP + Cob(I)alamin <=> Triphosphate + Cobamide coenzyme (R01492, EC 2.5.1.17). Catalysed by cob(I)alamin adenosyltransferase: cobO.
* L-Threonine => L-Threonine O-3-phosphate. L-Threonine + ATP <=> L-Threonine O-3-phosphate + ADP (R06531, EC 2.7.1.177). Catalysed by L-threonine kinase: CKL_0717.
* L-Threonine O-3-phosphate => D-1-Aminopropan-2-ol O-phosphate. L-Threonine O-3-phosphate <=> D-1-Aminopropan-2-ol O-phosphate + CO2 (R06530, EC 4.1.1.81). Catalysed by threonine-phosphate decarboxylase: cobD1 (CKL_0714).
* Cobinamide => Adenosyl cobinamide. ATP + Cobinamide <=> Triphosphate + Adenosyl cobinamide (R07268, EC 2.5.1.17). Catalysed by cob(I)alamin adenosyltransferase: cobO.

## Modules complete in this genome
* Cobalamin biosynthesis, cobyrinate a,c-diamide => cobalamin (M00122)
* Heme biosynthesis, archaea, siroheme => heme (M00847)
* Cobalamin biosynthesis, anaerobic, uroporphyrinogen III => sirohydrochlorin => cobyrinate a,c-diamide (M00924)
